EMBL GEMs Fibrella aestuarina BUZ 2: Alanine and Aspartate Metabolism
Organism: Fibrella aestuarina BUZ 2
8 reactions and 13 genes.
The model file names no subsystems; reactions are grouped by the subsystem or pathway that their identifiers have in BiGG, VMH, KEGG or MetaCyc, so a group may be only a fragment of its pathway.

1. Alanine racemase (ALAR), EC 5.1.1.1
   L-Alanine ⇌ D-Alanine  (cytosol)
   Genes: WP_015332055.1

2. D-Amino acid dehydrogenase (DAAD), EC 1.4.99.1
   D-Alanine + Flavin adenine dinucleotide oxidized + H2O → Flavin adenine dinucleotide reduced + Ammonium + Pyruvate  (cytosol)
   Genes: WP_041258302.1

3. L-alanine transaminase (ALATA_L), EC 2.6.1.2
   2-Oxoglutarate + L-Alanine ⇌ L-Glutamate + Pyruvate  (cytosol)
   Genes: WP_015332794.1 or WP_015333463.1 or WP_015333967.1

4. Aspartate transaminase (ASPTA), EC 2.6.1.1
   2-Oxoglutarate + L-Aspartate ⇌ L-Glutamate + Oxaloacetate  (cytosol)
   Genes: WP_015329835.1 or WP_015332175.1 or WP_015332794.1 or WP_015333463.1 or WP_015333577.1 or WP_015333967.1 or WP_015334361.1

5. L-asparaginase (ASNNpp), EC 3.5.1.38
   L-Asparagine + H2O → L-Aspartate + Ammonium  (periplasm)
   Genes: WP_015331774.1

6. L-asparaginase (ASNN), EC 3.5.1.38
   L-Asparagine + H2O → L-Aspartate + Ammonium  (cytosol)
   Genes: WP_015331774.1 or WP_083891520.1

7. Asparagine synthase (glutamine-hydrolysing) (ASNS1), EC 6.3.5.4
   L-Aspartate + ATP + L-Glutamine + H2O → AMP + L-Asparagine + L-Glutamate + H+ + Diphosphate  (cytosol)
   Genes: WP_015330698.1

8. L-aspartate oxidase (ASPO1), EC 1.4.3.2
   L-Aspartate + H2O + O2 → Hydrogen peroxide + Ammonium + Oxaloacetate  (cytosol)
   Genes: WP_015334152.1